One subsystem of KBase model GCF_000725365.1, a genome-scale metabolic model of Terribacillus saccharophilus: 9 reactions and 6 genes.
The model file names no subsystems; reactions are grouped by the subsystem or pathway that their identifiers have in BiGG, VMH, KEGG or MetaCyc, so a group may be only a fragment of its pathway.

1. D-ribulose 5-phosphate formate-lyase (L-3,4-dihydroxybutan-2-one 4-phosphate-forming), EC 4.1.99.12
   D-Ribulose5-phosphate -> Formate + H+ + 3-4-dihydroxy-2-butanone4-phosphate  (cytosol)
   Genes: ribB and GZ22_RS02115

2. 5-amino-6-(D-ribitylamino)uracil butanedionetransferase, EC 2.5.1.78
   4--1-D-Ribitylamino-5-aminouracil + 3-4-dihydroxy-2-butanone4-phosphate <-> 2 H2O + Phosphate + H+ + 6-7-Dimethyl-8--1-D-ribityllumazine  (cytosol)
   Genes: ribH

3. 6,7-Dimethyl-8-(1-D-ribityl)lumazine:6,7-dimethyl-8-(1-D-ribityl)lumazine 2,3-butanediyltransferase, EC 2.5.1.9
   H+ + 2 6-7-Dimethyl-8--1-D-ribityllumazine -> Riboflavin + 4--1-D-Ribitylamino-5-aminouracil  (cytosol)
   Genes: ribE

4. ATP:riboflavin 5'-phosphotransferase, EC 2.7.1.26
   ATP + Riboflavin <-> ADP + FMN + H+  (cytosol)
   Genes: GZ22_RS06795

5. ATP:FMN adenylyltransferase, EC 2.7.7.2
   ATP + FMN -> PPi + FAD  (cytosol)
   Genes: GZ22_RS06795

6. GTP 7,8-8,9-dihydrolase (diphosphate-forming), EC 3.5.4.25
   3 H2O + GTP -> PPi + Formate + 3 H+ + 2,5-Diamino-6-(5'-phosphoribosylamino)-4-pyrimidineone  (cytosol)
   Genes: ribB and GZ22_RS02115

7. 2,5-Diamino-6-hydroxy-4-(5-phosphoribosylamino)-pyrimidine 2-aminohydrolase, EC 3.5.4.26
   H2O + H+ + 2,5-Diamino-6-(5'-phosphoribosylamino)-4-pyrimidineone -> NH3 + 5-Amino-6--5-phosphoribosylaminouracil  (cytosol)
   Genes: ribD

8. 5-amino-6-(5-phosphoribitylamino)uracil:NADP+ 1'-oxidoreductase, EC 1.1.1.193
   NADP + 5-Amino-6--5-phosphoribitylaminouracil <-> NADPH + H+ + 5-Amino-6--5-phosphoribosylaminouracil  (cytosol)
   Genes: ribD

9. pyrimidine phosphatase, EC 3.1.3.-, 3.1.3.104
   H2O + 5-Amino-6--5-phosphoribitylaminouracil -> Phosphate + 4--1-D-Ribitylamino-5-aminouracil  (cytosol)

Genes: ribB, GZ22_RS02115, GZ22_RS06795, ribH, ribE, ribD

Subsystem: Riboflavin metabolism